Organism: Micromonas commoda
Source: MapMan bin assignment (PLAZA 5.0)

Subgroup 1 (3):
MCO11G280 MCO04G305 MCO16G465

Subgroup 2 (1):
MCO01G190

MapMan bin: RNA processing > RNA chaperone activities
Identifier: 16.7
Parent bin: RNA processing
Child terms with annotated genes: RNA processing > RNA chaperone activities > RNA chaperone (CSP) (3); RNA processing > RNA chaperone activities > RNA chaperone (LA/IRP2) (1)
